glutathione-mediated detoxification I in Pelvetia canaliculata
Subsystem of phaeogem Pelvetia canaliculata, a genome-scale metabolic model of Pelvetia canaliculata. It holds 5 reactions and 66 genes.

reaction | equation | compartment | EC | gene rule | PMID
GSHTRAN-RXN | glutathione + RX => a glutathione-S-conjugate + Halide | cytosol | - | (P_canaliculata_contig14104_5287_1) or (P_canaliculata_contig111285_1473_1) or (P_canaliculata_contig20923_10418_1) or (P_canaliculata_contig46110_17012_1) or (P_canaliculata_contig44376_16691_1) or (P_canaliculata_contig13741_4812_1) or (P_canaliculata_contig6634_20048_1) or (P_canaliculata_contig13707_4773_1) or (P_canaliculata_contig269_12506_1) or (P_canaliculata_contig9071_23024_1) or (P_canaliculata_contig31651_13936_1) or (P_canaliculata_contig31267_13827_1) or (P_canaliculata_contig1114_1487_1) or (P_canaliculata_contig466_17096_1 and P_canaliculata_contig20860_10393_1) or (P_canaliculata_contig23358_11334_1 and P_canaliculata_contig13893_4993_1 and P_canaliculata_contig11737_2246_1) or (P_canaliculata_contig20860_10393_1) or (P_canaliculata_contig21415_10609_1) or (P_canaliculata_contig33317_14321_1) or (P_canaliculata_contig117180_2217_1) or (P_canaliculata_contig24832_11837_1 and P_canaliculata_contig645_19835_1 and P_canaliculata_contig1319_4130_1 and P_canaliculata_contig24832_11836_1 and P_canaliculata_contig2726_12630_1 and P_canaliculata_contig68873_20353_1 and P_canaliculata_contig2158_10668_1 and P_canaliculata_contig22466_11006_1 and P_canaliculata_contig37609_15292_1 and P_canaliculata_contig15932_7349_1 and P_canaliculata_contig4738_17286_1) or (P_canaliculata_contig46110_17012_1 and P_canaliculata_contig71111_20646_1) or (P_canaliculata_contig1114_1487_1 and P_canaliculata_contig59_19085_1) or (P_canaliculata_contig113485_1727_1) or (P_canaliculata_contig54_18294_1) or (P_canaliculata_contig14_5157_1 and P_canaliculata_contig163679_7802_1) or (P_canaliculata_contig4321_16458_1) or (P_canaliculata_contig57360_18820_1) or (P_canaliculata_contig41842_16177_1) or (P_canaliculata_contig13741_4812_1 and P_canaliculata_contig111285_1473_1 and P_canaliculata_contig85620_22375_1 and P_canaliculata_contig41842_16177_1) or (P_canaliculata_contig759_21195_1) or (P_canaliculata_contig111285_1473_1 and P_canaliculata_contig85620_22375_1) or (P_canaliculata_contig29_13197_1) or (P_canaliculata_contig23358_11334_1 and P_canaliculata_contig57360_18820_1 and P_canaliculata_contig13893_4993_1 and P_canaliculata_contig33317_14321_1 and P_canaliculata_contig11737_2246_1) or (P_canaliculata_contig59_19085_1) or (P_canaliculata_contig4899_17517_1) or (P_canaliculata_contig23358_11334_1 and P_canaliculata_contig11737_2246_1) or (P_canaliculata_contig13893_4993_1) or (P_canaliculata_contig141330_5322_1) or (P_canaliculata_contig466_17096_1) or (P_canaliculata_contig136295_4661_1) or (P_canaliculata_contig113026_1675_1) or (P_canaliculata_contig136952_4745_1) or (P_canaliculata_contig357_14866_1) or (P_canaliculata_contig18_9129_1) or (P_canaliculata_contig1220_2900_1) | -
RXN-6641 | a glutathione-S-conjugate + H2O => L-glutamate + an (L-cysteinylglycine)-S-conjugate | cytosol | - | (P_canaliculata_contig100923_174_1 and P_canaliculata_contig71_20618_1 and P_canaliculata_contig168642_8359_1 and P_canaliculata_contig128110_3643_1 and P_canaliculata_contig52_18041_1) or (P_canaliculata_contig100923_174_1 and P_canaliculata_contig71_20618_1 and P_canaliculata_contig7093_20609_1 and P_canaliculata_contig168642_8359_1 and P_canaliculata_contig128110_3643_1 and P_canaliculata_contig52_18041_1) or (P_canaliculata_contig7093_20609_1) or (P_canaliculata_contig128110_3643_1) or (P_canaliculata_contig52_18041_1) or (P_canaliculata_contig168642_8359_1) or (P_canaliculata_contig52_18041_1 and P_canaliculata_contig168642_8359_1) | -
TRANS-RXN-358: ABC-type glutathione S-conjugate transporter | a glutathione-S-conjugate [cytosol] + ATP [cytosol] + H2O [cytosol] => a glutathione-S-conjugate [extracellular] + ADP [cytosol] + phosphate [cytosol] + H+ [cytosol] | several | - | (P_canaliculata_contig6614_20019_1) or (P_canaliculata_contig72_20752_1) or (P_canaliculata_contig72_20750_1) or (P_canaliculata_contig39090_15579_1) | -
RXN-15124 | 2-aminoprop-2-enoate => 2-iminopropanoate | cytosol | - | - | -
RXN-15127 | 2-iminopropanoate + H2O => pyruvate + ammonium | cytosol | - | (P_canaliculata_contig46897_17159_1 and P_canaliculata_contig10221_352_1) or (P_canaliculata_contig134353_4412_1) or (P_canaliculata_contig10190_279_1) | -

Genes: P_canaliculata_contig14104_5287_1, P_canaliculata_contig111285_1473_1, P_canaliculata_contig20923_10418_1, P_canaliculata_contig46110_17012_1, P_canaliculata_contig44376_16691_1, P_canaliculata_contig13741_4812_1, P_canaliculata_contig6634_20048_1, P_canaliculata_contig13707_4773_1, P_canaliculata_contig269_12506_1, P_canaliculata_contig9071_23024_1, P_canaliculata_contig31651_13936_1, P_canaliculata_contig31267_13827_1, P_canaliculata_contig1114_1487_1, P_canaliculata_contig466_17096_1, P_canaliculata_contig20860_10393_1, P_canaliculata_contig23358_11334_1, P_canaliculata_contig13893_4993_1, P_canaliculata_contig11737_2246_1, P_canaliculata_contig21415_10609_1, P_canaliculata_contig33317_14321_1, P_canaliculata_contig117180_2217_1, P_canaliculata_contig24832_11837_1, P_canaliculata_contig645_19835_1, P_canaliculata_contig1319_4130_1, P_canaliculata_contig24832_11836_1, P_canaliculata_contig2726_12630_1, P_canaliculata_contig68873_20353_1, P_canaliculata_contig2158_10668_1, P_canaliculata_contig22466_11006_1, P_canaliculata_contig37609_15292_1, P_canaliculata_contig15932_7349_1, P_canaliculata_contig4738_17286_1, P_canaliculata_contig71111_20646_1, P_canaliculata_contig59_19085_1, P_canaliculata_contig113485_1727_1, P_canaliculata_contig54_18294_1, P_canaliculata_contig14_5157_1, P_canaliculata_contig163679_7802_1, P_canaliculata_contig4321_16458_1, P_canaliculata_contig57360_18820_1, P_canaliculata_contig41842_16177_1, P_canaliculata_contig85620_22375_1, P_canaliculata_contig759_21195_1, P_canaliculata_contig29_13197_1, P_canaliculata_contig4899_17517_1, P_canaliculata_contig141330_5322_1, P_canaliculata_contig136295_4661_1, P_canaliculata_contig113026_1675_1, P_canaliculata_contig136952_4745_1, P_canaliculata_contig357_14866_1, P_canaliculata_contig18_9129_1, P_canaliculata_contig1220_2900_1, P_canaliculata_contig46897_17159_1, P_canaliculata_contig10221_352_1, P_canaliculata_contig134353_4412_1, P_canaliculata_contig10190_279_1, P_canaliculata_contig100923_174_1, P_canaliculata_contig71_20618_1, P_canaliculata_contig168642_8359_1, P_canaliculata_contig128110_3643_1, P_canaliculata_contig52_18041_1, P_canaliculata_contig7093_20609_1, P_canaliculata_contig6614_20019_1, P_canaliculata_contig72_20752_1, P_canaliculata_contig72_20750_1, P_canaliculata_contig39090_15579_1